Organism: Actinosynnema mirum DSM 43827, genome GCF_000023245.1 (Actinomycetota); 7 of 8 orthologous groups of one pathway present.

- Zwf, Glucose-6-phosphate dehydrogenase (COG0364; EC 1.1.1.49): AMIR_RS25735 (WP_015803896.1, 513 aa)
- Pgl, 6-phosphogluconolactonase (COG0363; EC 3.1.1.31): AMIR_RS25745 (WP_015803898.1, 259 aa)
- Gnd, 6-phosphogluconate dehydrogenase (COG0362; EC 1.1.1.44): AMIR_RS28170 (WP_015804383.1, 479 aa)
- Rpe, Ribulose-5-phosphate 3-epimerase (COG0036; EC 5.1.3.1): AMIR_RS25885 (WP_015803927.1, 216 aa)
- RpiB, Ribose 5-phosphate isomerase B (COG0698; EC 5.3.1.6): AMIR_RS05745 (WP_041836603.1, 155 aa), AMIR_RS13230 (WP_015801472.1, 160 aa)
- TktA, Transketolase (COG0021; EC 2.2.1.1): AMIR_RS25720 (WP_041837021.1, 699 aa)
- TalB, Transaldolase (COG0176; EC 2.2.1.2): AMIR_RS25725 (WP_015803894.1, 370 aa)
Not found in this genome: RpiA (COG0120)

Pathway or system: Pentose phosphate pathway.
